A KEGG organism pathway
Organism: Stylophora pistillata (Smooth Cauliflower Coral) (Eukaryotes > Animals > other Eumetazoa > Cnidarians)
Projected from a reference pathway through KEGG orthologs, so not all of it need apply to this organism.

## Genes
111324479: 28S ribosomal protein S2, mitochondrial-like [K02967]
111328473: 28S ribosomal protein S6, mitochondrial-like [K02990]
111336088: 28S ribosomal protein S7, mitochondrial-like [K02992]
111324139: 28S ribosomal protein S9, mitochondrial-like [K02996]
111346362: 28S ribosomal protein S10, mitochondrial-like isoform X1 [K02946]
111346369: 28S ribosomal protein S10, mitochondrial-like [K02946]
111325448: 30S ribosomal protein S11, chloroplastic-like [K02948]
111341412: uncharacterized protein LOC111341412 [K02950]
111325738: 28S ribosomal protein S14, mitochondrial-like [K02954]
111341705: 28S ribosomal protein S15, mitochondrial-like [K02956]
111335181: 28S ribosomal protein S16, mitochondrial-like [K02959]
111321013: 28S ribosomal protein S17, mitochondrial-like [K02961]
111320673: 28S ribosomal protein S18b, mitochondrial-like [K02963]
111319089: uncharacterized protein LOC111319089 [K02963]
111322840: 40S ribosomal protein S2 [K02981]
111333957: 40S ribosomal protein S3 [K02985]
111338466: 40S ribosomal protein S3a [K02984]
111322534: 40S ribosomal protein S4-like [K02987]
111326663: 40S ribosomal protein S5 [K02989]
111331212: 40S ribosomal protein S6-like [K02991]
111326980: 40S ribosomal protein S7-like [K02993]
111326572: 40S ribosomal protein S8-like [K02995]
111347161: 40S ribosomal protein S8-like [K02995]
111328301: 40S ribosomal protein S9 [K02997]
111330241: 40S ribosomal protein S10-like [K02947]
111329608: LOW QUALITY PROTEIN: 40S ribosomal protein S11-like [K02949]
111336804: 40S ribosomal protein S12-like [K02951]
111341135: 40S ribosomal protein S13 [K02953]
111333429: 40S ribosomal protein S14 [K02955]
111324549: 40S ribosomal protein S15-like [K02958]
111334016: 40S ribosomal protein S15Aa-like [K02957]
111322850: 40S ribosomal protein S16-like [K02960]
111321720: 40S ribosomal protein S17-like [K02962]
111340544: 40S ribosomal protein S18 [K02964]
111329794: 40S ribosomal protein S19-like [K02966]
111330130: 40S ribosomal protein S20-like [K02969]
111326163: 40S ribosomal protein S21-like [K02971]
111326063: 40S ribosomal protein S23 [K02973]
111329273: 40S ribosomal protein S24-like [K02974]
111330625: 40S ribosomal protein S25-like [K02975]
111334384: 40S ribosomal protein S26-like [K02976]
111335278: 40S ribosomal protein S27 [K02978]
111323208: ubiquitin-40S ribosomal protein S27a [K02977]
111340836: ubiquitin-60S ribosomal protein L40-like [K02983]
111340394: 40S ribosomal protein SA-like [K02998]
111326604: uncharacterized protein LOC111326604 [K02863]
111325956: 39S ribosomal protein L2, mitochondrial-like [K02886]
111321071: 39S ribosomal protein L3, mitochondrial-like [K02906]
111328816: uncharacterized protein LOC111328816 [K02926]
111323962: 39S ribosomal protein L12, mitochondrial-like [K02935]
111337504: uncharacterized protein LOC111337504 [K02939]
111343530: 39S ribosomal protein L10, mitochondrial-like [K02864]
111340842: 39S ribosomal protein L11, mitochondrial-like [K02867]
111344567: 39S ribosomal protein L13, mitochondrial-like [K02871]
111336126: 39S ribosomal protein L14, mitochondrial-like [K02874]
111330160: uncharacterized protein LOC111330160 [K02876]
111339115: uncharacterized protein LOC111339115 [K02879]
111336859: 39S ribosomal protein L18, mitochondrial-like [K02881]
111322527: 39S ribosomal protein L19, mitochondrial-like [K02884]
111332915: uncharacterized protein LOC111332915 [K02887]
111321975: 39S ribosomal protein L21, mitochondrial-like [K02888]
111327885: 39S ribosomal protein L22, mitochondrial-like [K02890]
111326465: 39S ribosomal protein L23, mitochondrial-like [K02892]
111341940: probable 39S ribosomal protein L24, mitochondrial isoform X1 [K02895]
111334590: uncharacterized protein LOC111334590 [K02899]
111334591: uncharacterized protein LOC111334591 [K02899]
111337238: 39S ribosomal protein L28, mitochondrial-like [K02902]
111338774: 39S ribosomal protein L32, mitochondrial-like [K02911]
111341346: 39S ribosomal protein L33, mitochondrial-like [K02913]
111331117: uncharacterized protein LOC111331117 [K02916]
111329692: 60S ribosomal protein L3-like [K02925]
111321255: 60S ribosomal protein L4-B-like [K02930]
111346025: 60S ribosomal protein L4-B-like [K02930]
111335180: 60S ribosomal protein L5-like [K02932]
111332392: 60S ribosomal protein L6-like [K02934]
111328629: 60S ribosomal protein L7-like [K02937]
111345220: 60S ribosomal protein L7a-like [K02936]
111328476: 60S ribosomal protein L8-like [K02938]
111342334: 60S ribosomal protein L9-like [K02940]
111329707: 60S ribosomal protein L10-like [K02866]
111343011: 60S ribosomal protein L10a-like [K02865]
111333624: 60S ribosomal protein L11-like [K02868]
111333341: 60S ribosomal protein L11-like [K02868]
111328713: 60S ribosomal protein L12-like [K02870]
111321052: LOW QUALITY PROTEIN: 60S ribosomal protein L13-like [K02873]
111323896: 60S ribosomal protein L13a-like [K02872]
111342919: 60S ribosomal protein L14-like [K02875]
111344571: 60S ribosomal protein L15-like [K02877]
111340773: LOW QUALITY PROTEIN: 60S ribosomal protein L17-like [K02880]
111337760: 60S ribosomal protein L18-like [K02883]
111325018: 60S ribosomal protein L18a-like [K02882]
111326583: 60S ribosomal protein L19-like [K02885]
111338172: 60S ribosomal protein L21-like [K02889]
111328582: 60S ribosomal protein L22-like [K02891]
111335702: 60S ribosomal protein L23 [K02894]
111339949: 60S ribosomal protein L23a-like [K02893]
111325765: 60S ribosomal protein L24-like [K02896]
111322148: probable ribosome biogenesis protein RLP24 [K02896]
111337130: 60S ribosomal protein L26-like [K02898]
111323496: 60S ribosomal protein L27-like [K02901]
111332661: 60S ribosomal protein L27a-like [K02900]
111327096: 60S ribosomal protein L28-like [K02903]
111343430: 60S ribosomal protein L30-like isoform X1 [K02908]
111334419: 60S ribosomal protein L31-like [K02910]
111335084: 60S ribosomal protein L32-like [K02912]
111346727: 60S ribosomal protein L34-like [K02915]
111329266: 60S ribosomal protein L35-like [K02918]
111332306: 60S ribosomal protein L35a-like [K02917]
111341933: 60S ribosomal protein L36-like [K02920]
111334483: probable 60S ribosomal protein L37-A [K02922]
111340744: 60S ribosomal protein L37a-like [K02921]
111338666: ubiquitin-60S ribosomal protein L40 [K02927]
111331412: 60S ribosomal protein L44-like [K02929]
111343361: 60S acidic ribosomal protein P0-like [K02941]
111343426: 60S acidic ribosomal protein P1-like [K02942]
111333526: 60S acidic ribosomal protein P2-like [K02943]

The pathway described above: Ribosome - Stylophora pistillata (Smooth Cauliflower Coral)
KEGG pathway spis03010
Class: Genetic Information Processing > Translation
